7962 (GEMsforTrophicLevels): Beta oxidation of unsaturated fatty acids (n-7) (peroxisomal)
Organism: Cyprinus carpio
8 reactions and 11 genes.

1. HMR_3356, EC 1.3.3.6
   (13Z)-eicosenoyl-CoA + O2 → H2O2 + trans,cis-2,13-eicosadienoyl-CoA  (peroxisome)
   Genes: acox1 or ENSCCRG00000043466

2. HMR_3357, EC 4.2.1.17
   H2O + trans,cis-2,13-eicosadienoyl-CoA → 3(S)-hydroxy-13-cis-eicosenoyl-CoA  (peroxisome)
   Genes: (ENSCCRG00000010839 or ENSCCRG00000018116) and (ENSCCRG00000019083 or ENSCCRG00000036683) and ENSCCRG00000004975

3. HMR_3358, EC 1.1.1.35, 1.1.1.211
   3(S)-hydroxy-13-cis-eicosenoyl-CoA + NAD+ → 3-oxo-13-cis-eicosenoyl-CoA + H+ + NADH  (peroxisome)
   Genes: ENSCCRG00000044344

4. HMR_3359, EC 2.3.1.16
   3-oxo-13-cis-eicosenoyl-CoA + CoA → acetyl-CoA + cis-vaccenoyl-CoA  (peroxisome)
   Genes: (ENSCCRG00000012479 or ENSCCRG00000022796 or ENSCCRG00000050749) and ENSCCRG00000044344

5. HMR_3360, EC 1.3.3.6
   cis-vaccenoyl-CoA + O2 → H2O2 + trans,cis-octadeca-2,11-dienoyl-CoA  (peroxisome)
   Genes: acox1 or ENSCCRG00000043466

6. HMR_3361, EC 4.2.1.17
   H2O + trans,cis-octadeca-2,11-dienoyl-CoA → (S)-3-hydroxy-11-cis-octadecenoyl-CoA  (peroxisome)
   Genes: (ENSCCRG00000010839 or ENSCCRG00000018116) and (ENSCCRG00000019083 or ENSCCRG00000036683) and ENSCCRG00000004975

7. HMR_3362, EC 1.1.1.35, 1.1.1.211
   (S)-3-hydroxy-11-cis-octadecenoyl-CoA + NAD+ → 3-oxo-11-cis-octadecenoyl-CoA + H+ + NADH  (peroxisome)
   Genes: ENSCCRG00000044344

8. HMR_3363, EC 2.3.1.16
   3-oxo-11-cis-octadecenoyl-CoA + CoA → acetyl-CoA + palmitoleoyl-CoA  (peroxisome)
   Genes: (ENSCCRG00000012479 or ENSCCRG00000022796 or ENSCCRG00000050749) and ENSCCRG00000044344